# Riboflavin metabolism - Devosia salina
KEGG pathway dsal00740
Organism: Devosia salina (Prokaryotes > Bacteria > Alphaproteobacteria > Devosia)
Projected from a reference pathway through KEGG orthologs, so not all of it need apply to this organism.
Class: Metabolism > Metabolism of cofactors and vitamins

Riboflavin biosynthesis, plants and bacteria, GTP => riboflavin/FMN/FAD (module M00125, partly present)
1. GTP => 2,5-Diamino-6-(5-phospho-D-ribosylamino)pyrimidin-4(3H)-one. GTP + 4 H2O <=> Formate + 2,5-Diamino-6-(5-phospho-D-ribosylamino)pyrimidin-4(3H)-one + 2 Orthophosphate (R00425, EC 3.5.4.25). Catalysed by 3,4-dihydroxy 2-butanone 4-phosphate synthase / GTP cyclohydrolase II: ribB (K1X15_12705), ribB (K1X15_13580).
2. 2,5-Diamino-6-(5-phospho-D-ribosylamino)pyrimidin-4(3H)-one => 5-Amino-6-(5'-phosphoribosylamino)uracil. 2,5-Diamino-6-(5-phospho-D-ribosylamino)pyrimidin-4(3H)-one + H2O <=> 5-Amino-6-(5'-phosphoribosylamino)uracil + Ammonia (R03459, EC 3.5.4.26). Catalysed by diaminohydroxyphosphoribosylaminopyrimidine deaminase / 5-amino-6-(5-phosphoribosylamino)uracil reductase: ribD (K1X15_12715), ribD (K1X15_13570).
3. 5-Amino-6-(5'-phosphoribosylamino)uracil => 5-Amino-6-(5'-phospho-D-ribitylamino)uracil. 5-Amino-6-(5'-phospho-D-ribitylamino)uracil + NADP+ <=> 5-Amino-6-(5'-phosphoribosylamino)uracil + NADPH + H+ (R03458, EC 1.1.1.193). Catalysed by diaminohydroxyphosphoribosylaminopyrimidine deaminase / 5-amino-6-(5-phosphoribosylamino)uracil reductase: ribD.
4. 5-Amino-6-(5'-phospho-D-ribitylamino)uracil => 5-Amino-6-(1-D-ribitylamino)uracil. Reaction R07280. No gene is listed for this step.
5. New starting compound: D-Ribulose 5-phosphate => L-3,4-Dihydroxybutan-2-one 4-phosphate. D-Ribulose 5-phosphate <=> L-3,4-Dihydroxybutan-2-one 4-phosphate + Formate (R07281, EC 4.1.99.12). Catalysed by 3,4-dihydroxy 2-butanone 4-phosphate synthase / GTP cyclohydrolase II: ribB.
6. 5-Amino-6-(1-D-ribitylamino)uracil + L-3,4-Dihydroxybutan-2-one 4-phosphate => 6,7-Dimethyl-8-(D-ribityl)lumazine. 5-Amino-6-(1-D-ribitylamino)uracil + L-3,4-Dihydroxybutan-2-one 4-phosphate <=> 6,7-Dimethyl-8-(D-ribityl)lumazine + 2 H2O + Orthophosphate (R04457, EC 2.5.1.78). Catalysed by 6,7-dimethyl-8-ribityllumazine synthase: ribH (K1X15_06185), ribH (K1X15_07325), ribH (K1X15_12700), ribH (K1X15_13585), K1X15_13595.
7. 6,7-Dimethyl-8-(D-ribityl)lumazine => Riboflavin. 2 6,7-Dimethyl-8-(D-ribityl)lumazine <=> Riboflavin + 5-Amino-6-(1-D-ribitylamino)uracil (R00066, EC 2.5.1.9). Catalysed by riboflavin synthase: K1X15_12710, K1X15_13575.
8. Riboflavin => FMN. ATP + Riboflavin <=> ADP + FMN (R00549, EC 2.7.1.26). Catalysed by riboflavin kinase / FMN adenylyltransferase: K1X15_02660.
9. FMN => FAD. ATP + FMN <=> Diphosphate + FAD (R00161, EC 2.7.7.2). Catalysed by riboflavin kinase / FMN adenylyltransferase: K1X15_02660.

Further reactions
- Reduced FMN => Dimethylbenzimidazole. Reduced FMN + Oxygen <=> Dimethylbenzimidazole + D-Erythrose 4-phosphate + H2O (R09083, EC 1.13.11.79). Catalysed by 5,6-dimethylbenzimidazole synthase: bluB (K1X15_07310).
- Dimethylallyl phosphate + Reduced FMN => Prenylated FMNH2. Dimethylallyl phosphate + Reduced FMN <=> Prenylated FMNH2 + Orthophosphate (R11225, EC 2.5.1.129). Catalysed by flavin prenyltransferase: K1X15_03795.

Compounds on the reference map, across all species
FAD; GTP; FMN; D-Ribulose 5-phosphate; Dimethylallyl diphosphate; Riboflavin; Ribitol; Reduced riboflavin; 5-Amino-6-(5'-phosphoribosylamino)uracil; 2,5-Diamino-6-(5-phospho-D-ribosylamino)pyrimidin-4(3H)-one; FADH2; Prenol; Lumichrome; Reduced FMN; Dimethylbenzimidazole; 6,7-Dimethyl-8-(D-ribityl)lumazine; 5-Amino-6-(5'-phospho-D-ribitylamino)uracil; 5-Amino-6-(1-D-ribitylamino)uracil; 7-Hydroxy-6-methyl-8-ribityllumazine; L-3,4-Dihydroxybutan-2-one 4-phosphate; 2-Amino-5-formylamino-6-(5-phospho-D-ribosylamino)pyrimidin-4(3H)-one; 2,5-Diamino-6-(5-phospho-D-ribitylamino)pyrimidin-4(3H)-one; Dimethylallyl phosphate; Prenylated FMNH2

Related pathways
- Pentose phosphate pathway; Pentose and glucuronate interconversions; Purine metabolism; Porphyrin metabolism; Terpenoid backbone biosynthesis
